L-kynurenine degradation in Corvus brachyrhynchos

Class: Amino-acid degradation. Proteins placed by automatic annotation (unreviewed entries).

Sub-pathway: kynurenate from L-kynurenine
Step 1 of 2: kynurenine--oxoglutarate transaminase (EC 2.6.1.7); cysteine-S-conjugate beta-lyase (EC 4.4.1.13); kynurenine--glyoxylate transaminase (EC 2.6.1.63). Genes: N302_00668 (A0A091EJQ7)
  L-kynurenine + 2-oxoglutarate = kynurenate + L-glutamate + H2O [RHEA:65560]
  an S-substituted L-cysteine + H2O = a thiol + pyruvate + NH4(+) [RHEA:18121]
  L-kynurenine + glyoxylate = kynurenate + glycine + H2O [RHEA:65896]
  3-hydroxy-L-kynurenine + glyoxylate = xanthurenate + glycine + H2O [RHEA:65900]
